Organism: Setaria viridis
Source: MapMan bin assignment (PLAZA 5.0)

Genes assigned to this bin (1):
- LOC117836251 (FAD-linked sulfhydryl oxidase ERV1)

MapMan bin: Coenzyme metabolism > iron-sulfur cluster assembly machinery > mitochondrial ISC system > export machinery > sulfhydryl oxidase (ERV1)
Identifier: 7.11.2.3.2
Parent bin: Coenzyme metabolism > iron-sulfur cluster assembly machinery > mitochondrial ISC system > export machinery
